A KEGG organism pathway
Organism: Thermanaerosceptrum fracticalcis (Prokaryotes > Bacteria > Clostridia > Thermanaerosceptrum)
Genes are placed on KEGG's reference pathway by orthology. The organism may not use every step.

[Genes]
  dnaK (BR63_07440): molecular chaperone DnaK [K04043]
  dnaK (BR63_09065): molecular chaperone DnaK [K04043]
  groL (BR63_08695): chaperonin GroEL [K04077; EC 5.6.1.7]
  groL (BR63_09770): chaperonin GroEL [K04077; EC 5.6.1.7]

This pathway is Integrated stress response (ISR) signaling pathway - Thermanaerosceptrum fracticalcis.
KEGG pathway tfr04156
Class: Cellular Processes > Cell growth and death
